# Vancomycin resistance - Janibacter cremeus
KEGG pathway jcr01502
Organism: Janibacter cremeus (Prokaryotes > Bacteria > Actinomycetota > Janibacter)
Genes are placed on KEGG's reference pathway by orthology. The organism may not use every step.
Only part of this genome's gene assignments is listed here.
Class: Human Diseases > Drug resistance: antimicrobial

Genes
mraY (O9K63_02290): phospho-N-acetylmuramoyl-pentapeptide-transferase [K01000; EC 2.7.8.13]
alr (O9K63_08330): alanine racemase [K01775; EC 5.1.1.1]
O9K63_01240: D-alanine--D-alanine ligase [K01921; EC 6.3.2.4]
O9K63_02285: UDP-N-acetylmuramoyl-tripeptide--D-alanyl-D-alanine ligase [K01929; EC 6.3.2.10]
murG (O9K63_02305): undecaprenyldiphospho-muramoylpentapeptide beta-N-acetylglucosaminyltransferase [K02563; EC 2.4.1.227]
